XMP biosynthesis via de novo pathway in Rhizocola hellebori

Class: Purine metabolism. Proteins placed by automatic annotation (unreviewed entries).

Sub-pathway: XMP from IMP
Step 1 of 1: IMP dehydrogenase (EC 1.1.1.205). Genes: guaB_1 (Rhe02_24460, A0A8J3Q5P4)
  IMP + NAD(+) + H2O = XMP + NADH + H(+) [RHEA:11708]
